One subsystem of EMBL GEMs Dysgonomonas macrotermitis DSM 27370, a genome-scale metabolic model of Dysgonomonas macrotermitis DSM 27370: 91 reactions and 79 genes.
The model file names no subsystems; reactions are grouped by the subsystem or pathway that their identifiers have in BiGG, VMH, KEGG or MetaCyc, so a group may be only a fragment of its pathway.

- 3-(3-hydroxy-phenyl)propionate + H+ + NADH + O2 => 3-(2,3-Dihydroxyphenyl)propanoate + H2O + NAD+ in the cytosol. 3-(3-hydroxy-phenyl)propionate hydroxylase (EC 1.14.13.127), no gene assigned.
- 3-(2,3-Dihydroxyphenyl)propanoate + O2 => H+ + 2-Hydroxy-6-oxonona-2,4-diene-1,9-dioate in the cytosol. 2,3-dihydroxypheylpropionate 1,2-dioxygenase (EC 1.13.11.16), no gene assigned.
- H2O + 2-Hydroxy-6-oxonona-2,4-diene-1,9-dioate => H+ + 2-Oxopent-4-enoate + Succinate in the cytosol. 2-hydroxy-6-ketonona-2,4-dienedioic acid hydrolase (EC 3.7.1.14), no gene assigned.
- H2O + 2-Oxopent-4-enoate => 4-Hydroxy-2-oxopentanoate in the cytosol. 2-oxopent-4-enoate hydratase (EC 4.2.1.80), no gene assigned.
- 4-Hydroxy-2-oxopentanoate => Acetaldehyde + Pyruvate in the cytosol. 4-hydroxy-2-oxopentanoate aldolase (EC 4.1.3.39), encoded by WP_062175623.1.
- Acetaldehyde + H2O + NAD+ => Acetate + 2 H+ + NADH in the cytosol. Aldehyde dehydrogenase (acetaldehyde, NAD) (EC 1.2.1.5), encoded by WP_062175967.1.
- Acetaldehyde + H2O + NADP+ => Acetate + 2 H+ + NADPH in the cytosol. Aldehyde dehydrogenase (acetaldehyde, NADP) (EC 1.2.1.5), encoded by WP_062175967.1.
- Propanoyl-CoA + Succinate => Propionate (n-C3:0) + Succinyl-CoA in the cytosol. Propanoyl-CoA: succinate CoA-transferase (EC 2.8.3.1), encoded by WP_062175322.1.
- ADP + Propanoyl phosphate <=> ATP + Propionate (n-C3:0) in the cytosol. Propionate kinase (EC 2.7.2.15), encoded by WP_062179583.1.
- Succinyl-CoA => (S)-Methylmalonyl-CoA in the cytosol. Methylmalonyl-CoA mutase, encoded by WP_062184957.1.
- H+ + (S)-Methylmalonyl-CoA => CO2 + Propanoyl-CoA in the cytosol. Methylmalonyl-CoA decarboxylase (EC 4.1.1.9), no gene assigned.
- 2-Oxobutanoate + CoA + Ferredoxin (oxidized form 4:2) <=> CO2 + H+ + Propanoyl-CoA + Ferredoxin (reduced form 4:2) in the cytosol. Pyruvate synthase, encoded by WP_062183543.1 and WP_062183546.1 and WP_062183549.1 and WP_062183553.1.
- 4-Methyl-2-oxopentanoate + CoA + Ferredoxin (oxidized form 4:2) <=> CO2 + H+ + Isovaleryl-CoA + Ferredoxin (reduced form 4:2) in the cytosol. 4-methyl-2-oxopentaoate dehydrogenase (ferredoxin), encoded by WP_062183543.1 and WP_062183546.1 and WP_062183549.1 and WP_062183553.1.
- 3-Methyl-2-oxobutanoate + CoA + Ferredoxin (oxidized form 4:2) <=> CO2 + H+ + Isobutyryl-CoA + Ferredoxin (reduced form 4:2) in the cytosol. 3-methyl-2-oxobutanoate dehydrogenase (ferredoxin), encoded by WP_062183543.1 and WP_062183546.1 and WP_062183549.1 and WP_062183553.1.
- (S)-3-Methyl-2-oxopentanoate + CoA + Ferredoxin (oxidized form 4:2) <=> CO2 + H+ + 2-Methylbutanoyl-CoA + Ferredoxin (reduced form 4:2) in the cytosol. 3-methyl-2-oxopentanoate dehydrogenase (ferredoxin), encoded by WP_062183543.1 and WP_062183546.1 and WP_062183549.1 and WP_062183553.1.
- Phosphate + Propanoyl-CoA => CoA + Propanoyl phosphate in the cytosol. Phosphate acetyltransferase (EC 2.3.1.8), encoded by WP_062179589.1.
- (R)-Methylmalonyl-CoA <=> (S)-Methylmalonyl-CoA in the cytosol. Methylmalonyl-CoA epimerase (EC 5.1.99.1), encoded by WP_062185018.1.
- Succinyl-CoA => (R)-Methylmalonyl-CoA in the cytosol. Methylmalonyl-CoA mutase (EC 5.4.99.2), encoded by WP_062184957.1.
- 5-Dehydro-D-gluconate + H+ + NADPH <=> D-Gluconate + NADP+ in the cytosol. 5-dehydro-D-gluconate reductase (EC 1.1.1.69), encoded by WP_062176034.1.
- D-Ribulose 5-phosphate <=> D-Arabinose 5-phosphate in the cytosol. Arabinose-5-phosphate isomerase (EC 5.3.1.13), encoded by WP_062178613.1.
- N-Acetylneuraminate => N-Acetyl-D-mannosamine + Pyruvate in the cytosol. N-Acetylneuraminate lyase (EC 4.1.3.3), no gene assigned.
- N-Acetyl-D-mannosamine + ATP => N-Acetyl-D-mannosamine 6-phosphate + ADP + H+ in the cytosol. N-acetyl-D-mannosamine kinase (EC 2.7.1.60), no gene assigned.
- N-Acetyl-D-mannosamine 6-phosphate <=> N-Acetyl-D-glucosamine 6-phosphate in the cytosol. N-acetylmannosamine 6-phosphate epimerase (EC 5.1.3.9), no gene assigned.
- H2O + NADP+ + Propanal => 2 H+ + NADPH + Propionate (n-C3:0) in the cytosol. Aldehyde dehydrogenase (propanal, NADP), encoded by WP_062175967.1.
- Allantoate + 2 H+ + 2 H2O => CO2 + 2 Ammonium + (-)-Ureidoglycolate in the cytosol. Allantoate amidohydrolase (EC 3.5.3.9), no gene assigned.
- D-Altronate => 2-Dehydro-3-deoxy-D-gluconate + H2O in the cytosol. Altronate hydrolase (EC 4.2.1.7), encoded by WP_062181666.1.
- 2-Dehydro-3-deoxy-D-gluconate + ATP => 2-Dehydro-3-deoxy-D-gluconate 6-phosphate + ADP + H+ in the cytosol. 2-dehydro-3-deoxygluconokinase (EC 2.7.1.45), encoded by WP_062181681.1.
- D Arabinose <=> D-Ribulose in the cytosol. L-fucose isomerase (EC 5.3.1.3), encoded by WP_062176781.1 or WP_087880277.1.
- L-Arabinose <=> L-Ribulose in the cytosol. L-arabinose isomerase (EC 5.3.1.4), encoded by WP_062175185.1.
- ATP + L-Ribulose => ADP + H+ + L-Ribulose 5-phosphate in the cytosol. L-ribulokinase (L-ribulose) (EC 2.7.1.16), encoded by WP_062175184.1.
- L-Ribulose 5-phosphate <=> D-Xylulose 5-phosphate in the cytosol. L-ribulose-phosphate 4-epimerase (EC 5.1.3.4), encoded by WP_062175186.1.
- H2O + Cyclic diguanosine monophosphate => H+ + 5-Phosphoguanylyl(3->5)guanosine in the cytosol. 3,5-cyclic-nucleotide phosphodiesterase, encoded by WP_062175568.1 or WP_062178111.1 or WP_062179073.1.
- D-tartrate => H2O + Oxaloacetate in the cytosol. D(-)-tartrate dehydratase (EC 4.2.1.81), encoded by WP_062178837.1.
- L-Fucose <=> L-fuculose in the cytosol. L-fucose isomerase (EC 5.3.1.3), encoded by WP_062176781.1.
- ATP + L-fuculose => ADP + L-Fuculose 1-phosphate + H+ in the cytosol. L-fuculokinase (EC 2.7.1.51), no gene assigned.
- L-Fuculose 1-phosphate <=> Dihydroxyacetone phosphate + L-Lactaldehyde in the cytosol. L-fuculose 1-phosphate aldolase (EC 4.1.2.17), no gene assigned.
- Dihydroxyacetone phosphate + H2O => Dihydroxyacetone + Phosphate in the cytosol. Alkaline phosphatase (EC 3.1.3.2), encoded by WP_062175857.1.
- Glycerol 3-phosphate + NADP+ <=> Dihydroxyacetone phosphate + H+ + NADPH in the cytosol. Glycerol-3-phosphate dehydrogenase (NADP) (EC 1.1.1.94), encoded by WP_062182845.1.
- L-Rhamnulose 1-phosphate <=> Dihydroxyacetone phosphate + L-Lactaldehyde in the cytosol. Rhamnulose-1-phosphate aldolase (EC 4.1.2.19), encoded by WP_062175465.1 or WP_062176916.1.
- D-Tagatose 1,6-biphosphate <=> Dihydroxyacetone phosphate + Glyceraldehyde 3-phosphate in the cytosol. Tagatose-bisphosphate aldolase (EC 4.1.2.40), no gene assigned.
- H2O + L-Lactaldehyde + NAD+ => 2 H+ + L-Lactate + NADH in the cytosol. Lactaldehyde dehydrogenase (EC 1.2.1.22), encoded by WP_062175967.1 or WP_062181267.1.
- H+ + L-Lactaldehyde + NADH <=> (S)-Propane-1,2-diol + NAD+ in the cytosol. Lacaldehyde reductase (S-propane-1,2-diol forming) (EC 1.1.1.77), encoded by WP_062176933.1.
- H2O + Sucrose 6-phosphate => D-Fructose + D-Glucose 6-phosphate in the cytosol. Beta-fructofuranosidase (EC 3.2.1.26), encoded by WP_062176043.1.
- ATP + D-Fructose => ADP + D-Fructose 6-phosphate + H+ in the cytosol. Hexokinase (D-fructose:ATP) (EC 2.7.1.4), encoded by WP_062183212.1.
- D-Fructose 6-phosphate + H2O => D-Fructose + Phosphate in the cytosol. D-fructose 6-phosphate phosphatase, encoded by WP_062177218.1.
- D-Glucose <=> D-Fructose in the cytosol. Xylose isomerase (EC 5.3.1.5), encoded by WP_062181058.1.
- D-Mannose 6-phosphate <=> D-Fructose 6-phosphate in the cytosol. Mannose-6-phosphate isomerase (EC 5.3.1.8), encoded by WP_062178506.1 or WP_062181991.1.
- D-Glucose 1-phosphate <=> D-Glucose 6-phosphate in the cytosol. Phosphoglucomutase (EC 5.4.2.5), encoded by WP_062180611.1.
- D-Glucosamine 6-phosphate + H2O => D-Fructose 6-phosphate + Ammonium in the cytosol. Glucosamine-6-phosphate deaminase (EC 3.5.99.6), encoded by WP_062175304.1 or WP_062178851.1.
- Alpha-D-Galactose 1-phosphate + H2O => D-Galactose + Phosphate in the periplasm. D-galactose 1-phosphatase (EC 3.1.3.94), encoded by WP_062175836.1.
- H2O + Melibiose => D-Galactose + D-Glucose in the cytosol. A-galactosidase (melibiose) (EC 3.2.1.22), encoded by WP_062177144.1 or WP_062180403.1.
- ATP + D-Galactose <=> ADP + Alpha-D-Galactose 1-phosphate + H+ in the cytosol. Galactokinase (EC 2.7.1.6), encoded by WP_062176129.1 or WP_062178516.1.
- Galactitol 1-phosphate + NAD+ <=> H+ + NADH + D-Tagatose 6-phosphate in the cytosol. Galactitol-1-phosphate dehydrogenase (EC 1.1.1.251, 1.1.1.), no gene assigned.
- ATP + D-Tagatose 6-phosphate => ADP + H+ + D-Tagatose 1,6-biphosphate in the cytosol. Phosphofructokinase (EC 2.7.1.56), encoded by WP_062185027.1.
- D-Glucuronate <=> D-Fructuronate in the cytosol. Glucuronate isomerase (D-glucuronate) (EC 5.3.1.12), encoded by WP_062181683.1.
- D-Mannonate + NAD+ <=> D-Fructuronate + H+ + NADH in the cytosol. Mannonate oxidoreductase (EC 1.1.1.57), no gene assigned.
- D-Galacturonate <=> D-Tagaturonate in the cytosol. Glucuronate isomerase (D-galacturonate) (EC 5.3.1.12), encoded by WP_062181683.1.
- D-Altronate + NAD+ <=> H+ + NADH + D-Tagaturonate in the cytosol. Tagaturonate reductase (EC 1.1.1.58), encoded by WP_062181672.1.
- H+ + Hydroxypyruvate + NADH => (R)-Glycerate + NAD+ in the cytosol. Hydroxypyruvate reductase (NADH) (EC 1.1.1.81), encoded by WP_062175204.1 or WP_062175245.1 or WP_062175290.1 or WP_062184130.1.
- Myo-Inositol + NADP+ <=> H+ + NADPH + 2-Inosose in the cytosol. Ketoinositol reductase, encoded by WP_062178767.1.
- H2O + Lactose => D-Galactose + D-Glucose in the cytosol. B-galactosidase (EC 3.2.1.23), encoded by WP_062175438.1 or WP_062180406.1 or WP_062181496.1 or WP_062182098.1 or WP_062182224.1.
- H2O + Lactose => D-Galactose + D-Glucose in the periplasm. B-galactosidase (EC 3.2.1.23), encoded by WP_062175846.1 or WP_062182098.1.
- L-Lyxose => L-Xylulose in the cytosol. Lyxose isomerase (EC 5.3.1.-), encoded by WP_062175463.1 or WP_062176922.1.
- ATP + L-Xylulose => ADP + H+ + L-Xylulose 5-phosphate in the cytosol. L-xylulokinase (EC 2.7.1.53), encoded by WP_062175184.1.
- L-Xylulose 5-phosphate => L-Ribulose 5-phosphate in the cytosol. L-xylulose 5-phosphate 3-epimerase (EC 5.1.3.22), encoded by WP_062175186.1.
- H2O + Maltoheptaose => D-Glucose + Maltohexaose in the cytosol. Maltodextrin glucosidase (maltoheptaose) (EC 3.2.1.20), encoded by WP_062177492.1 or WP_062180403.1.
- H2O + Maltohexaose => D-Glucose + Maltopentaose in the cytosol. Maltodextrin glucosidase (maltohexaose) (EC 3.2.1.20), encoded by WP_062177492.1 or WP_062180403.1.
- H2O + Maltopentaose => D-Glucose + Maltotetraose in the cytosol. Maltodextrin glucosidase (maltopentaose) (EC 3.2.1.74), encoded by WP_062177492.1 or WP_062180403.1.
- H2O + Maltotetraose => D-Glucose + Maltotriose in the cytosol. Maltodextrin glucosidase (maltotetraose), encoded by WP_062177492.1 or WP_062180403.1.
- H2O + Maltotriose => D-Glucose + Maltose in the cytosol. Maltodextrin glucosidase (maltotriose) (EC 3.2.1.20), encoded by WP_062177492.1 or WP_062180403.1.
- Trehalose <=> Maltose in the cytosol. Maltose trehalose isomerase (EC 5.4.99.16), encoded by WP_062175174.1.
- D-Mannonate => 2-Dehydro-3-deoxy-D-gluconate + H2O in the cytosol. D-mannonate hydrolyase (EC 4.2.1.8), encoded by WP_062181226.1.
- 2-Oxobutanoate + CoA => Formate + Propanoyl-CoA in the cytosol. 2-Oxobutanoate formate lyase (EC 2.3.1.54), encoded by WP_062176530.1 or (WP_062176528.1 and WP_062176530.1).
- 2-Phosphoglycolate + H2O => Glycolate + Phosphate in the cytosol. Phosphoglycolate phosphatase (EC 3.1.3.18), encoded by WP_062182785.1 or WP_070808599.1.
- Glycolate + Menaquinone 8 => Glyoxylate + Menaquinol 8 in the cytosol. Glycolate oxidase, no gene assigned.
- D-Mannose 1-phosphate <=> D-Mannose 6-phosphate in the cytosol. Phosphomannomutase (EC 5.4.2.8), encoded by WP_062175364.1 or WP_062178506.1 or WP_062180465.1.
- H2O + D-Mannose 6-phosphate => D-Mannose + Phosphate in the cytosol. Mannose 6-phosphate phosphatase, encoded by WP_062177218.1.
- ATP + D-Mannose => ADP + H+ + D-Mannose 6-phosphate in the cytosol. Hexokinase (D-mannose:ATP) (EC 2.7.1.7), no gene assigned.
- 2-Deoxy-D-ribose 1-phosphate <=> 2-Deoxy-D-ribose 5-phosphate in the cytosol. Phosphopentomutase 2 (deoxyribose) (EC 5.4.2.7), no gene assigned.
- 2-Deoxy-D-ribose 5-phosphate => Acetaldehyde + Glyceraldehyde 3-phosphate in the cytosol. Deoxyribose-phosphate aldolase (EC 4.1.2.4), encoded by WP_062183761.1.
- L-Rhamnose <=> L-Rhamnulose in the cytosol. L-rhamnose isomerase (EC 5.3.1.14), encoded by WP_062175463.1 or WP_062176922.1.
- ATP + L-Rhamnulose => ADP + H+ + L-Rhamnulose 1-phosphate in the cytosol. Rhamnulokinase (EC 2.7.1.5), encoded by WP_062175462.1 or WP_062176925.1.
- H2O + Sucrose => D-Fructose + D-Glucose in the cytosol. Sucrose hydrolyzing enzyme (EC 3.2.1.48), encoded by WP_062176043.1 or WP_062177492.1.
- H2O + Alpha,alpha'-Trehalose 6-phosphate => D-Glucose 6-phosphate + D-Glucose in the cytosol. Trehalose-6-phosphate hydrolase (EC 3.2.1.93), encoded by WP_062177492.1.
- UDPglucose <=> UDPgalactose in the cytosol. UDPglucose 4-epimerase (EC 5.1.3.2), encoded by WP_062178031.1 or WP_062178493.1 or WP_062180781.1.
- D-Xylose <=> D-Xylulose in the cytosol. Xylose isomerase (EC 5.3.1.5), encoded by WP_062181058.1.
- ATP + D-Xylulose => ADP + H+ + D-Xylulose 5-phosphate in the cytosol. Xylulokinase (EC 2.7.1.17), encoded by WP_062175184.1 or WP_062181055.1.
- Glycerol 3-phosphate + H2O => Glycerol + Phosphate in the cytosol. Glycerol-3-phosphatase (EC 3.1.3.21), encoded by WP_062177218.1.
- ATP + Glycerol => ADP + Glycerol 3-phosphate + H+ in the cytosol. Glycerol kinase (EC 2.7.1.30), encoded by WP_062178961.1.
- H2O + Alpha-D-Ribose 5-phosphate => Phosphate + D-Ribose in the cytosol. Ribose 5-phosphate phosphatase, encoded by WP_062177218.1.
- ATP + D-Ribose => ADP + H+ + Alpha-D-Ribose 5-phosphate in the cytosol. Ribokinase (EC 2.7.1.15), encoded by WP_062178717.1 or WP_062180959.1.

Subsystem: Alternate Carbon Metabolism